Reactions with no subsystem in Diplorickettsia massiliensis 20B
Subsystem of EMBL GEMs Diplorickettsia massiliensis 20B, a genome-scale metabolic model of Diplorickettsia massiliensis 20B. It holds 7 reactions and 3 genes.

1. 3 hydroxyacyl CoA dehydratase  3 hydroxydodecanoyl CoA (ECOAH5_2)
   (S)-3-Hydroxydodecanoyl-CoA <=> H2O + Trans Dodec 2 enoyl CoA  (cytosol)

2. Glutaredoxin reductase (GRXR), EC 1.8.4.2
   Glutaredoxin (oxidized) + 2 Reduced glutathione => Glutaredoxin (reduced) + Oxidized glutathione  (cytosol)
   Genes: WP_010597888.1 or WP_050816835.1

3. Carboxylic acid dissociation (H2CO3D2)
   H+ + Bicarbonate <=> Carbonic acid  (cytosol)

4. 3-ketoacyl-CoA thiolase (KAT2), EC 2.3.1.9
   3-Oxohexanoyl-CoA + CoA => Acetyl-CoA + Butanoyl-CoA  (cytosol)

5. KDOCT, EC 2.7.7.38
   CTP + 3-Deoxy-D-manno-2-octulosonate => CMP-3-deoxy-D-manno-octulosonate + Diphosphate  (cytosol)
   Genes: WP_010598235.1

6. Phosphoglycerate mutase (PGM_1), EC 5.4.2.12
   3-Phospho-D-glycerate <=> D-Glycerate 2-phosphate  (cytosol)

7. Biomass reaction (Growth)
   0.000215957 10-Formyltetrahydrofolate + 0.497466 L-Alanine + 0.000215957 S-Adenosyl-L-methionine + 0.286451 L-Arginine + 0.233442 L-Asparagine + 0.233442 L-Aspartate + 52.4155 ATP + 0.00504062 Calcium + 0.00504062 Chloride + 0.000557809 CoA + 9.68419e-05 Co2+ + 0.129292 CTP + 0.000686609 Cu2+ + 0.0886878 L-Cysteine + 0.0253397 DATP + 0.0261638 DCTP + 0.0261638 DGTP + 0.0253397 DTTP + 0.000215957 FAD + 0.00650293 Fe2+ + 0.00756142 Fe3+ + 0.254849 L-Glutamine + 0.254849 L-Glutamate + 0.59329 Glycine + 0.208303 GTP + 47.0666 H2O + 0.0917461 L-Histidine + 0.281354 L-Isoleucine + 0.189029 Potassium + 0.436303 L-Leucine + 0.332324 L-Lysine + 0.148832 L-Methionine + 0.00840103 Magnesium + 0.000215957 5,10-Methylenetetrahydrofolate + 0.000669178 Mn2+ + 9.68419e-05 Menaquinol 8 + 0.00177318 NAD+ + 0.000432883 NADP+ + 0.179414 L-Phenylalanine + 0.214074 L-Proline + 0.000215957 Pyridoxal 5'-phosphate + 0.000215957 Riboflavin + 0.208977 L-Serine + 0.004201 Sulfate + 0.000215957 5,6,7,8-Tetrahydrofolate + 0.000215957 Thiamine diphosphate + 0.245675 L-Threonine + 0.0550478 L-Tryptophan + 0.133541 L-Tyrosine + 0.0968419 Undecaprenyl-diphospho-N-acetylmuramoyl-(N-acetylglucosamine)-L-ala-D-glu-meso-2,6-diaminopimeloyl-D-ala-D-ala + 0.139553 UTP + 0.409798 L-Valine + 0.000330231 Zinc => 52.2462 ADP + 52.2462 H+ + 52.242 Phosphate + 0.749462 Diphosphate  (cytosol)

Genes: WP_010597888.1, WP_050816835.1, WP_010598235.1